One subsystem of EMBL GEMs Pseudodesulfovibrio indicus J2, a genome-scale metabolic model of Pseudodesulfovibrio indicus J2: 69 reactions and 87 genes.
The model file names no subsystems; reactions are grouped by the subsystem or pathway that their identifiers have in BiGG, VMH, KEGG or MetaCyc, so a group may be only a fragment of its pathway.

- H+ [extracellular space] + 2-Phosphoglycolate [extracellular space] <-> 2-Phosphoglycolate [cytosol] + H+ [cytosol]. 2 Phosphoglycolate transport inout via proton symport, no gene assigned.
- 3'-AMP [extracellular space] + H+ [extracellular space] <-> H+ [cytosol] + 3'-AMP [cytosol]. 3  AMP transport inout via proton symport, no gene assigned.
- 3'-cmp [extracellular space] + H+ [extracellular space] <-> H+ [cytosol] + 3'-cmp [cytosol]. 3  CMP transport in via proton symport, no gene assigned.
- 3'-GMP [extracellular space] + H+ [extracellular space] <-> H+ [cytosol] + 3'-GMP [cytosol]. Guanosine 3  phsophate transport inout via proton symport, no gene assigned.
- 3'-UMP [extracellular space] + H+ [extracellular space] <-> H+ [cytosol] + 3'-UMP [cytosol]. 3  UMP transport in via proton symport, no gene assigned.
- 5-Methylthio-D-ribose [extracellular space] + H+ [extracellular space] <-> 5-Methylthio-D-ribose [cytosol] + H+ [cytosol]. 5 Methylthio D ribose transport inout via proton symport, no gene assigned.
- 4-Aminobenzoate [extracellular space] <-> 4-Aminobenzoate [cytosol]. 4 aminobenzoate extracellular to cytosol, no gene assigned.
- ATP [cytosol] + H2O [cytosol] + R Acetoin [extracellular space] -> ADP [cytosol] + H+ [cytosol] + Phosphate [cytosol] + R Acetoin [cytosol]. Acetoin transport via ABC system, no gene assigned.
- ATP [cytosol] + H2O [cytosol] + L-Alanine [extracellular space] -> ADP [cytosol] + L-Alanine [cytosol] + H+ [cytosol] + Phosphate [cytosol]. L-alanine transport via ABC system, encoded by WP_066800736.1 and WP_066800748.1 and WP_066806800.1 and WP_066806801.1 and WP_099093221.1.
- L-Arabinose [extracellular space] + H+ [extracellular space] <-> L-Arabinose [cytosol] + H+ [cytosol]. L-arabinose transport via proton symport, no gene assigned.
- ATP [cytosol] + Cadmium [cytosol] + H2O [cytosol] -> ADP [cytosol] + H+ [cytosol] + Phosphate [cytosol] + Cadmium [extracellular space]. Cadmium transport out via ABC system (EC 3.6.3.46), encoded by WP_066802699.1.
- Citrate [extracellular space] + H+ [extracellular space] + Nickel [extracellular space] -> Citrate [cytosol] + H+ [cytosol] + Nickel [cytosol]. Citrate transport in via Ni complex, no gene assigned.
- Co2+ [cytosol] <-> Co2+ [extracellular space]. Cobalt (Co+2) transport via diffusion (extracellular to cytoplasm), encoded by WP_066806661.1.
- ATP [cytosol] + Cu2+ [cytosol] + H2O [cytosol] -> ADP [cytosol] + H+ [cytosol] + Phosphate [cytosol] + Cu2+ [extracellular space]. Copper export via ATPase (EC 3.6.3.4), encoded by WP_066799331.1.
- Dodecanoate (n-C12:0) [periplasm] + H+ [periplasm] -> Dodecanoate (n-C12:0) [cytosol] + H+ [cytosol]. Dodecanoate transport via proton symport, no gene assigned.
- ATP [cytosol] + H2O [cytosol] + Fe2+ [extracellular space] -> ADP [cytosol] + Fe2+ [cytosol] + H+ [cytosol] + Phosphate [cytosol]. Iron (II) transport via ABC system, encoded by WP_066803257.1 or (WP_066800985.1 and WP_066801757.1 and WP_066801759.1).
- ATP [cytosol] + H2O [cytosol] + 2 Citrate [extracellular space] + Fe3+ [extracellular space] -> ADP [cytosol] + 2 Citrate [cytosol] + Fe3+ [cytosol] + H+ [cytosol] + Phosphate [cytosol]. Iron  III  dicitrate transport via ABC system, encoded by WP_066806461.1 and WP_066806463.1 and WP_066806465.1.
- Phosphoenolpyruvate [cytosol] + D-Fructose [extracellular space] -> D-Fructose 1-phosphate [cytosol] + Pyruvate [cytosol]. D-fructose transport via PEP:Pyr PTS, encoded by WP_066803975.1 or (WP_066801153.1 and WP_066801155.1 and WP_066803975.1).
- Fumarate [extracellular space] + H+ [extracellular space] <-> Fumarate [cytosol] + H+ [cytosol]. Fumarate reversible transport via symport, encoded by WP_066799073.1.
- D-Galactose [extracellular space] + H+ [extracellular space] -> D-Galactose [cytosol] + H+ [cytosol]. D galactose transport in via proton symport, encoded by WP_099093225.1.
- D-Galacturonate [extracellular space] + H+ [extracellular space] <-> D-Galacturonate [cytosol] + H+ [cytosol]. D-galacturonate transport via proton symport, reversible, encoded by WP_099093223.1.
- ATP [cytosol] + H2O [cytosol] + D-Glucose [extracellular space] -> ADP [cytosol] + D-Glucose [cytosol] + H+ [cytosol] + Phosphate [cytosol]. D-glucose transport via ABC system (EC 3.6.3.17), encoded by WP_066805168.1 and WP_066806583.1 and WP_078063792.1.
- D-Glucuronate [extracellular space] + H+ [extracellular space] <-> D-Glucuronate [cytosol] + H+ [cytosol]. D-glucuronate transport via proton symport, reversible, encoded by WP_099093223.1.
- ATP [cytosol] + H2O [cytosol] + L-Glutamine [extracellular space] -> ADP [cytosol] + L-Glutamine [cytosol] + H+ [cytosol] + Phosphate [cytosol]. L-glutamine transport via ABC system (EC 3.6.3.21), encoded by (WP_066804501.1 and WP_066806682.1 and WP_078063638.1) or (WP_066803346.1 and WP_066804986.1 and WP_066805122.1 and WP_066805126.1).
- ATP [cytosol] + H2O [cytosol] + L-Glutamate [extracellular space] -> ADP [cytosol] + L-Glutamate [cytosol] + H+ [cytosol] + Phosphate [cytosol]. L-glutamate transport via ABC system (EC 3.6.3.21), encoded by WP_066803344.1 and WP_066803851.1.
- ATP [cytosol] + H2O [cytosol] + Glycine [periplasm] -> ADP [cytosol] + Glycine [cytosol] + H+ [cytosol] + Phosphate [cytosol]. Glycine transport via ABC system, encoded by WP_066803398.1 and WP_066803401.1 and WP_066803403.1 and WP_066807178.1.
- Glycine betaine [extracellular space] + H+ [extracellular space] <-> Glycine betaine [cytosol] + H+ [cytosol]. Glycine betaine transport via proton symport, reversible, encoded by WP_078063568.1.
- H+ [periplasm] + Hexadecanoate (n-C16:0) [periplasm] -> H+ [cytosol] + Hexadecanoate (n-C16:0) [cytosol]. Hexadecanoate transport via proton symport, encoded by WP_066802914.1.
- H+ [extracellular space] + L-Histidine [extracellular space] <-> H+ [cytosol] + L-Histidine [cytosol]. L histidine reversible transport via proton symport, encoded by WP_066803419.1.
- Indole 3 acetaldehyde [cytosol] <-> Indole 3 acetaldehyde [extracellular space]. Indoleacetaldehyde transport  extracellular, no gene assigned.
- ATP [cytosol] + H2O [cytosol] + L-Isoleucine [extracellular space] -> ADP [cytosol] + H+ [cytosol] + L-Isoleucine [cytosol] + Phosphate [cytosol]. L-isoleucine transport via ABC system, encoded by WP_066800736.1 and WP_066800748.1 and WP_066806800.1 and WP_066806801.1 and WP_099093221.1.
- H+ [extracellular space] + Myo-Inositol [extracellular space] <-> H+ [cytosol] + Myo-Inositol [cytosol]. Inositol transport in via proton symport, encoded by WP_099093225.1.
- Potassium [extracellular space] -> Potassium [cytosol]. Potassium transport via uniport (facilitated diffusion), encoded by WP_078063549.1.
- ATP [cytosol] + H2O [cytosol] + L-Leucine [extracellular space] -> ADP [cytosol] + H+ [cytosol] + L-Leucine [cytosol] + Phosphate [cytosol]. L-leucine transport via ABC system, encoded by WP_066800736.1 and WP_066800748.1 and WP_066806800.1 and WP_066806801.1 and WP_099093221.1.
- L-Lysine [cytosol] + H+ [extracellular space] -> H+ [cytosol] + L-Lysine [extracellular space]. L lysine transport out via proton antiport reversible, encoded by WP_066801042.1.
- L-Lactate [cytosol] + Sodium [cytosol] + 2 H+ [extracellular space] + L-Malate [extracellular space] -> 2 H+ [cytosol] + L-Malate [cytosol] + L-Lactate [extracellular space] + Sodium [extracellular space]. Malate HNa lactate antiporter, encoded by WP_066802521.1.
- H+ [extracellular space] + L-Malate [extracellular space] <-> H+ [cytosol] + L-Malate [cytosol]. L malate reversible transport via proton symport, encoded by WP_066799073.1.
- ATP [cytosol] + H2O [cytosol] + Maltoheptaose [extracellular space] -> ADP [cytosol] + H+ [cytosol] + Maltoheptaose [cytosol] + Phosphate [cytosol]. MALTHPabc, encoded by WP_066805168.1 and WP_066806583.1 and WP_078063792.1.
- Phosphoenolpyruvate [cytosol] + D-Mannose [extracellular space] -> D-Mannose 6-phosphate [cytosol] + Pyruvate [cytosol]. D-mannose transport via PEP:Pyr PTS, encoded by WP_066801153.1 and WP_066801155.1 and WP_066803975.1.
- Magnesium [extracellular space] -> Magnesium [cytosol]. Magnesium transport in/out via permease (no H+), encoded by WP_066804402.1 or WP_066806661.1.
- ATP [cytosol] + H2O [cytosol] + Molybdate [extracellular space] -> ADP [cytosol] + H+ [cytosol] + Molybdate [cytosol] + Phosphate [cytosol]. Molybdate transport via ABC system (EC 3.6.3.29), encoded by (WP_066802667.1 and WP_066802799.1 and WP_066802803.1 and WP_066803389.1) or (WP_066802667.1 and WP_066802803.1 and WP_066803389.1 and WP_066803392.1) or (WP_066802799.1 and WP_066802803.1 and WP_066803389.1 and WP_078063733.1) or (WP_066802803.1 and WP_066803389.1 and WP_066803392.1 and WP_078063733.1).
- ATP [cytosol] + H2O [cytosol] + Methanesulfonate [extracellular space] -> ADP [cytosol] + H+ [cytosol] + Methanesulfonate [cytosol] + Phosphate [cytosol]. Methanesulfonate transport via ABC system, encoded by WP_066806731.1 and WP_066806732.1 and WP_066806733.1.
- H+ [periplasm] + Undecaprenyl diphosphate galactose-rhamnose-mannose-abequose-acetyl [cytosol] -> H+ [cytosol] + Undecaprenyl diphosphate galactose-rhamnose-mannose-abequose-acetyl [periplasm]. O-antigen unit (O5) translocase, no gene assigned.
- Undecaprenyl diphosphate galactose-rhamnose-mannose-abequose-acetyl [periplasm] -> Undecaprenyl diphosphate galactose-rhamnose-mannose-abequose-acetyl [extracellular space]. O-antigen unit (O5) translocase, no gene assigned.
- H+ [periplasm] + Octadecanoate (n-C18:0) [periplasm] -> H+ [cytosol] + Octadecanoate (n-C18:0) [cytosol]. Octadecanoate transport via proton symport, encoded by WP_066801336.1.
- H+ [periplasm] + Octadecenoate (n-C18:1) [periplasm] -> H+ [cytosol] + Octadecenoate (n-C18:1) [cytosol]. Octadecenoate transport via proton symport, encoded by WP_066801336.1.
- H+ [extracellular space] + L Ornithine [extracellular space] -> H+ [cytosol] + L Ornithine [cytosol]. Ornithine transport in via proton symport, no gene assigned.
- H+ [extracellular space] + Phenylacetic acid [extracellular space] <-> H+ [cytosol] + Phenylacetic acid [cytosol]. PACt2r, no gene assigned.
- Phthiocerol dimycocerosate A (Mtb) [cytosol] -> Phthiocerol dimycocerosate A (Mtb) [extracellular space]. Pdima translocase, no gene assigned.
- ATP [cytosol] + H2O [cytosol] + Phosphate [extracellular space] -> ADP [cytosol] + H+ [cytosol] + 2 Phosphate [cytosol]. Phosphate transport via ABC system (EC 3.6.3.27), encoded by WP_066799403.1 or (WP_066799403.1 and WP_066800524.1 and WP_066800526.1 and WP_099093188.1).
- 3 Sodium [extracellular space] + Phosphate [extracellular space] -> 3 Sodium [cytosol] + Phosphate [cytosol]. Phosphate transport in/out via three Na+ symporter, encoded by WP_066807186.1.
- ATP [cytosol] + H2O [cytosol] + L-Proline [extracellular space] -> ADP [cytosol] + H+ [cytosol] + Phosphate [cytosol] + L-Proline [cytosol]. L-proline transport via ABC system, encoded by WP_066802069.1 and WP_066802073.1 and WP_066802075.1.
- ATP [cytosol] + H2O [cytosol] + Putrescine [extracellular space] -> ADP [cytosol] + H+ [cytosol] + Phosphate [cytosol] + Putrescine [cytosol]. Putrescine transport via ABC system (EC 3.6.3.31), encoded by (WP_066802586.1 and WP_066802588.1 and WP_066802590.1 and WP_066802592.1) or (WP_066806283.1 and WP_066806285.1 and WP_066806287.1 and WP_066806289.1).
- ATP [cytosol] + H2O [cytosol] + D-Ribose [extracellular space] -> ADP [cytosol] + H+ [cytosol] + Phosphate [cytosol] + D-Ribose [cytosol]. D-ribose transport via ABC system (EC 3.6.3.17), encoded by (WP_066805168.1 and WP_066806583.1 and WP_078063792.1) or (WP_066806159.1 and WP_066806161.1 and WP_066806163.1 and WP_099093215.1).
- 3 H+ [cytosol] + Nicotinamide adenine dinucleotide [cytosol] + Ferredoxin (reduced form 4:2) [cytosol] -> Nicotinamide adenine dinucleotide - reduced [cytosol] + 2 H+ [extracellular space] + Ferredoxin (oxidized form 4:2) [cytosol]. Ferredoxin:NAD oxidoreductase ( 2 protons traslocation), encoded by WP_066802455.1 and WP_066803597.1 and WP_066803599.1 and WP_066803607.1 and WP_066806710.1 and WP_066806716.1.
- H+ [extracellular space] + Shikimate [extracellular space] <-> H+ [cytosol] + Shikimate [cytosol]. SKMt2, no gene assigned.
- H+ [extracellular space] + Sulfate [extracellular space] -> H+ [cytosol] + Sulfate [cytosol]. Sulfate transport in via proton symport, encoded by WP_066805460.1.
- ATP [cytosol] + H2O [cytosol] + Spermidine [extracellular space] -> ADP [cytosol] + H+ [cytosol] + Phosphate [cytosol] + Spermidine [cytosol]. Spermidine transport via ABC system (EC 3.6.3.31), encoded by (WP_066802586.1 and WP_066802588.1 and WP_066802590.1 and WP_066802592.1) or (WP_066806283.1 and WP_066806285.1 and WP_066806287.1 and WP_066806289.1).
- Sulfur [extracellular space] <-> Sulfur [cytosol]. Sulfur diffusion, spontaneous (no gene).
- ATP [cytosol] + H2O [cytosol] + Sulfate [extracellular space] -> ADP [cytosol] + H+ [cytosol] + Phosphate [cytosol] + Sulfate [cytosol]. Sulfate transport via ABC system (EC 3.6.3.25), encoded by (WP_066802667.1 and WP_066802799.1 and WP_066802803.1 and WP_066803389.1) or (WP_066802667.1 and WP_066802803.1 and WP_066803389.1 and WP_066803392.1) or (WP_066802799.1 and WP_066802803.1 and WP_066803389.1 and WP_078063733.1) or (WP_066802803.1 and WP_066803389.1 and WP_066803392.1 and WP_078063733.1).
- Succinate [cytosol] + L-tartrate [extracellular space] <-> L-tartrate [cytosol] + Succinate [extracellular space]. Tartrate/succinate antiporter, encoded by WP_066803091.1.
- ATP [cytosol] + H2O [cytosol] + Trehalose [extracellular space] -> ADP [cytosol] + H+ [cytosol] + Phosphate [cytosol] + Trehalose [cytosol]. Trehalose  transport via ABC system, encoded by WP_066805168.1 and WP_066806583.1 and WP_078063792.1.
- ATP [cytosol] + H2O [cytosol] + Thiosulfate [extracellular space] -> ADP [cytosol] + H+ [cytosol] + Phosphate [cytosol] + Thiosulfate [cytosol]. Thiosulfate transport via ABC system (EC 3.6.3.25), encoded by (WP_066802667.1 and WP_066802799.1 and WP_066802803.1 and WP_066803389.1) or (WP_066802667.1 and WP_066802803.1 and WP_066803389.1 and WP_066803392.1) or (WP_066802799.1 and WP_066802803.1 and WP_066803389.1 and WP_078063733.1) or (WP_066802803.1 and WP_066803389.1 and WP_066803392.1 and WP_078063733.1).
- H+ [extracellular space] + L-Tyrosine [extracellular space] <-> H+ [cytosol] + L-Tyrosine [cytosol]. L tyrosine reversible transport via proton symport, encoded by WP_066802675.1.
- H+ [extracellular space] + Uracil [extracellular space] -> H+ [cytosol] + Uracil [cytosol]. Uracil transport in via proton symport, encoded by WP_066805754.1.
- H+ [extracellular space] + Urate [extracellular space] <-> H+ [cytosol] + Urate [cytosol]. Urate permease, no gene assigned.
- ATP [cytosol] + H2O [cytosol] + L-Valine [extracellular space] -> ADP [cytosol] + H+ [cytosol] + Phosphate [cytosol] + L-Valine [cytosol]. L-valine transport via ABC system, encoded by WP_066800736.1 and WP_066800748.1 and WP_066806800.1 and WP_066806801.1 and WP_099093221.1.
- ATP [cytosol] + H2O [cytosol] + D-Xylose [extracellular space] -> ADP [cytosol] + H+ [cytosol] + Phosphate [cytosol] + D-Xylose [cytosol]. D-xylose transport via ABC system, encoded by (WP_066799702.1 and WP_066806365.1 and WP_066806367.1) or (WP_066805168.1 and WP_066806583.1 and WP_078063792.1).
- H+ [extracellular space] + D-Xylose [extracellular space] -> H+ [cytosol] + D-Xylose [cytosol]. D-xylose transport in via proton symport, encoded by WP_099093225.1.

Subsystem: Transport